# Fluorobenzoate degradation - Methylocystis iwaonis
KEGG pathway miwa00364
Organism: Methylocystis iwaonis (Prokaryotes > Bacteria > Alphaproteobacteria > Methylocystis)
Genes are placed on KEGG's reference pathway by orthology. The organism may not use every step.
Class: Metabolism > Xenobiotics biodegradation and metabolism

Reactions:
  5-Fluoromuconolactone => 2-Maleylacetate. 5-Fluoromuconolactone + H2O <=> 2-Maleylacetate + Hydrofluoric acid (R08120, EC 3.1.1.45). Catalysed by carboxymethylenebutenolidase: SS37A_10650.
  4-Fluoromuconolactone => 2-Maleylacetate. 4-Fluoromuconolactone + H2O <=> 2-Maleylacetate + Hydrofluoric acid (R08121, EC 3.1.1.45). Catalysed by carboxymethylenebutenolidase: SS37A_10650.
